FMN biosynthesis in Orrella marina

Class: Cofactor biosynthesis. Proteins placed by automatic annotation (unreviewed entries).

Sub-pathway: FMN from riboflavin (ATP route)
Step 1 of 1: riboflavin kinase (EC 2.7.1.26); FAD synthase (EC 2.7.7.2). Genes: DBV39_06095 (A0A2R4XHP9)
  riboflavin + ATP = FMN + ADP + H(+) [RHEA:14357]
  FMN + ATP + H(+) = FAD + diphosphate [RHEA:17237]
